One subsystem of EMBL GEMs Lactobacillus hokkaidonensis JCM 18461 LOOC260, a genome-scale metabolic model of Lactobacillus hokkaidonensis JCM 18461 LOOC260: 3 reactions and 1 gene.
The model file names no subsystems; reactions are grouped by the subsystem or pathway that their identifiers have in BiGG, VMH, KEGG or MetaCyc, so a group may be only a fragment of its pathway.

- Benzyl alcohol [periplasm] <-> Benzyl alcohol [extracellular space]. Benzyl alcohol transport via diffusion (extraorganism to periplasm), no gene assigned.
- Catechol [extracellular space] <-> Catechol [periplasm]. Catechol transport via diffusion  extracellular to periplasm, no gene assigned.
- 4-Hydroxyphenylacetate [extracellular space] <-> 4-Hydroxyphenylacetate [periplasm]. 4-hydroxyphenylacetate transport via diffusion (extracellular to periplasm), encoded by WP_041095637.1.

Subsystem: Transport, Outer Membrane